One subsystem of EMBL GEMs Sanguibacter gelidistatuariae ISLP 3, a genome-scale metabolic model of Sanguibacter gelidistatuariae ISLP 3: 3 reactions and 3 genes.
The model file names no subsystems; reactions are grouped by the subsystem or pathway that their identifiers have in BiGG, VMH, KEGG or MetaCyc, so a group may be only a fragment of its pathway.

1. D Fructose 1 phosphate D glyceraldehyde 3 phosphate lyase, EC 4.1.2.13
   D-Fructose 1-phosphate <=> Dihydroxyacetone phosphate + D-Glyceraldehyde  (cytosol)
   Genes: WP_093181009.1

2. L-rhamnose transport via proton symport
   H+ [extracellular space] + L-Rhamnose [extracellular space] => H+ [cytosol] + L-Rhamnose [cytosol]

3. D sorbitol dehydrogenase  D fructose producing, EC 1.1.1.15
   NAD+ + D-Sorbitol => D-Fructose + H+ + NADH  (cytosol)
   Genes: WP_093182822.1 or WP_093185477.1

Genes: WP_093181009.1, WP_093182822.1, WP_093185477.1

Subsystem: Fructose and mannose metabolism